One subsystem of EMBL GEMs Roseivirga spongicola UST030701 084, a genome-scale metabolic model of Roseivirga spongicola UST030701 084: 5 reactions and 3 genes.
The model file names no subsystems; reactions are grouped by the subsystem or pathway that their identifiers have in BiGG, VMH, KEGG or MetaCyc, so a group may be only a fragment of its pathway.

1. Acyl Carrier Protein Synthase, EC 3.6.1.-
   CoA + H2O → 2 H+ + Pantetheine 4'-phosphate + Adenosine 3',5'-bisphosphate  (cytosol)
   Genes: WP_084375758.1

2. Hydroxymethylpyrimidine kinase (CTP)
   4-Amino-5-hydroxymethyl-2-methylpyrimidine + CTP → 4-Amino-2-methyl-5-phosphomethylpyrimidine + CDP + H+  (cytosol)
   Genes: WP_068222711.1

3. Hydroxymethylpyrimidine kinase (UTP)
   4-Amino-5-hydroxymethyl-2-methylpyrimidine + UTP → 4-Amino-2-methyl-5-phosphomethylpyrimidine + H+ + UDP  (cytosol)
   Genes: WP_068222711.1

4. Hydroxymethylpyrimidine kinase (GTP)
   4-Amino-5-hydroxymethyl-2-methylpyrimidine + GTP → 4-Amino-2-methyl-5-phosphomethylpyrimidine + GDP + H+  (cytosol)
   Genes: WP_068222711.1

5. Phosphopantothenate-cysteine ligase, EC 6.3.2.5
   D-4'-Phosphopantothenate + CTP + L-Cysteine → N-((R)-4-Phosphopantothenoyl)-L-cysteine + CDP + H+ + Phosphate  (cytosol)
   Genes: WP_068221792.1

Genes: WP_084375758.1, WP_068222711.1, WP_068221792.1

Subsystem: Vitamins and Cofactor Biosynthesis